MapMan bin: Cytoskeleton organisation > microfilament network > actin polymerisation > SCAR/WAVE ARP2/3-activating complex
Species: Oryza brachyantha
Database: MapMan bin assignment (PLAZA 5.0)
Identifier: 20.2.2.2
Parent bin: Cytoskeleton organisation > microfilament network > actin polymerisation
Child terms with annotated genes: Cytoskeleton organisation > microfilament network > actin polymerisation > SCAR/WAVE ARP2/3-activating complex > component PIROGI (1); Cytoskeleton organisation > microfilament network > actin polymerisation > SCAR/WAVE ARP2/3-activating complex > component NAP1 (1); Cytoskeleton organisation > microfilament network > actin polymerisation > SCAR/WAVE ARP2/3-activating complex > component SCAR (3); Cytoskeleton organisation > microfilament network > actin polymerisation > SCAR/WAVE ARP2/3-activating complex > component ABIL (5)

Cytoskeleton organisation > microfilament network > actin polymerisation > SCAR/WAVE ARP2/3-activating complex > component PIROGI (1):
LOC102700599

Cytoskeleton organisation > microfilament network > actin polymerisation > SCAR/WAVE ARP2/3-activating complex > component NAP1 (1):
LOC102709104

Cytoskeleton organisation > microfilament network > actin polymerisation > SCAR/WAVE ARP2/3-activating complex > component SCAR (3):
LOC102710684, LOC121054450, OB03G24000

Cytoskeleton organisation > microfilament network > actin polymerisation > SCAR/WAVE ARP2/3-activating complex > component ABIL (5):
- LOC102703167 (probable protein ABIL5)
- LOC102699788 (probable protein ABIL4)
- LOC102699740 (putative protein ABIL2)
- LOC102708840 (probable protein ABIL3)
- LOC102716088 (probable protein ABIL1)
